Organism: Aspergillus novoparasiticus. Proteins placed by automatic annotation (unreviewed entries).

Sub-pathway: phosphatidylglycerol from CDP-diacylglycerol
Step 1 of 2: CDP-diacylglycerol--glycerol-3-phosphate 1-phosphatidyltransferase (EC 2.7.8.5). Genes: BDV33DRAFT_172266 (A0A5N6EV72)
  a CDP-1,2-diacyl-sn-glycerol + sn-glycerol 3-phosphate = a 1,2-diacyl-sn-glycero-3-phospho-(1'-sn-glycero-3'-phosphate) + CMP + H(+) [RHEA:12593]

Pathway: phosphatidylglycerol biosynthesis (phospholipid metabolism) in Aspergillus novoparasiticus.
